AGORA2 Tatumella ptyseos ATCC 33301: Biotin metabolism
Organism: Tatumella ptyseos ATCC 33301
9 reactions and 11 genes.

1. 8-amino-7-oxononanoate synthase, EC 2.3.1.47
   L-alanine + H+ + Pimeloyl-CoA <-> 8-Amino-7-oxononanoate + CO2 + CoA  (cytosol)
   Genes: g.206562.CDS.2012

2. adenosylmethionine-8-amino-7-oxononanoate transaminase, EC 2.6.1.62
   8-Amino-7-oxononanoate + S-Adenosyl-L-methionine <-> S-Adenosyl-4-methylthio-2-oxobutanoate + 7,8-Diaminononanoate  (cytosol)
   Genes: g.206562.CDS.2829

3. dethiobiotin synthase, EC 6.3.3.3
   ATP + CO2 + 7,8-Diaminononanoate -> ADP + Dethiobiotin + 3 H+ + phosphate  (cytosol)
   Genes: g.206562.CDS.2177 or g.206562.CDS.1221

4. Biotin synthase, EC 2.8.1.6
   S-Adenosyl-L-methionine + Dethiobiotin + Sulfur -> Biotin + 5-Deoxyadenosine + H+ + L-methionine  (cytosol)
   Genes: g.206562.CDS.2375

5. biotin-[acetyl-CoA-carboxylase] ligase, irreversible, EC 6.2.1.11, 6.3.4.9, 6.3.4.10, 6.3.4.11, 6.3.4.15
   Biotinyl-5-AMP + Diphosphate -> ATP + Biotin + H+  (cytosol)
   Genes: g.206562.CDS.2953

6. Biotin sulfoxide reductase, EC 1.-.-.-
   d-biotin d-sulfoxide + H+ + NADH -> Biotin + H2O + NAD+  (cytosol)
   Genes: g.206562.CDS.2181

7. Biotin sulfoxide reductase, EC 1.-.-.-
   d-biotin d-sulfoxide + H+ + NADPH -> Biotin + H2O + NADP+  (cytosol)
   Genes: g.206562.CDS.2181

8. biotin-carboxyl-carrier-protein:carbon-dioxide ligase (ADP-forming)
   Holocarboxylase (biotin covalent bound to Lys residue of apoC) + ATP + Bicarbonate -> ADP + Carboxybiotin-carboxyl-carrier protein + H+ + phosphate  (cytosol)
   Genes: g.206562.CDS.2953 and g.206562.CDS.1381 and g.206562.CDS.2953 and g.206562.CDS.1803

9. Biotinidase (Biotin), EC 3.5.1.12
   Biocytin + H2O -> Biotin + L-lysine  (cytosol)
   Genes: g.206562.CDS.770 or g.206562.CDS.3375